Organism: Paenibacillus pinisoli. Proteins placed by automatic annotation (unreviewed entries).

Sub-pathway: N-formimidoyl-L-glutamate from L-histidine
Step 2 of 3: urocanate hydratase (EC 4.2.1.49). Genes: D3P09_04790 (A0A3A6Q642)
  4-imidazolone-5-propanoate = trans-urocanate + H2O [RHEA:13101]

Pathway: L-histidine degradation into L-glutamate (amino-acid degradation) in Paenibacillus pinisoli.
